Pyruvate metabolism in Gordonibacter massiliensis (ex Traore et al. 2017)
Subsystem of 1841863.17 (emmamglass/ProbioticsAndWomensHealth), a genome-scale metabolic model of Gordonibacter massiliensis (ex Traore et al. 2017). It holds 8 reactions and 16 genes.
The model file names no subsystems; reactions are grouped by the subsystem or pathway that their identifiers have in BiGG, VMH, KEGG or MetaCyc, so a group may be only a fragment of its pathway.
Gene identifiers with a prefix, such as ele:Elen_2217, appear to be sequence matches in KEGG and can belong to other species.

reaction | equation | compartment | EC | gene rule | PMID
(R)-S-Lactoylglutathione methylglyoxal-lyase (isomerizing) | (R)-S-Lactoylglutathione <-> GSH + 2-Oxopropanal | cytosol | 4.4.1.5 | ele:Elen_2217 or cpor:BED41_12395 or mpur:MARPU_10540 or mana:MAMMFC1_01872 or bme:BMEI0164 | -
Glyoxalase Ii | H2O + (R)-S-Lactoylglutathione <-> D-Lactate + GSH + H+ | cytosol | 3.1.2.6 | gpa:GPA_09210 or drm:Dred_0735 or scd:Spica_1159 | -
Acylphosphatase | H2O + Acetylphosphate -> Phosphate + Acetate + H+ | cytosol | 3.6.1.7 | tna:CTN_1147 | -
ATP:acetate adenylyltransferase | ATP + Acetate -> Acetyl adenylate + PPi | cytosol | 6.2.1.1 | eyy:EGYY_13450 or eyy:EGYY_13520 or rch:RUM_09930 or ele:Elen_0706 | -
Acetyl Adenylate:Coa Acetyltransferase | CoA + Acetyl adenylate <-> AMP + Acetyl-CoA + H+ | cytosol | 6.2.1.1 | eyy:EGYY_13450 or eyy:EGYY_13520 or rch:RUM_09930 or ele:Elen_0706 | -
Oxaloacetate Carboxy-Lyase (Pyruvate-Forming) | Oxaloacetate + H+ -> CO2 + Pyruvate | cytosol | 1.1.1.38, 1.1.1.40, 4.1.1.112 | gpa:GPA_07910 | -
NTP:pyruvate O2-phosphotransferase | NTP + Pyruvate <-> NDP + Phosphoenolpyruvate + H+ | cytosol | 2.7.1.40 | ele:Elen_1115 | -
Ppdk | ATP + Phosphate + Pyruvate -> PPi + AMP + Phosphoenolpyruvate + 2 H+ | cytosol | 2.7.9.1 | gpa:GPA_05820 | -

Genes: ele:Elen_2217, cpor:BED41_12395, mpur:MARPU_10540, mana:MAMMFC1_01872, bme:BMEI0164, gpa:GPA_09210, drm:Dred_0735, scd:Spica_1159, eyy:EGYY_13450, eyy:EGYY_13520, rch:RUM_09930, ele:Elen_0706, ele:Elen_1115, tna:CTN_1147, gpa:GPA_07910, gpa:GPA_05820